A KEGG organism pathway
Organism: Niallia sp. Man26 (Prokaryotes > Bacteria > Bacilli > Niallia)
Derived from the reference map by orthology, which does not show that the pathway is active here.
Only part of this genome's gene assignments is listed here.

## Reactions
D-Alanine + (DAG)1 (Glc)2 (GlcNAc)1 (Gro)2 (*)1 (P)2 => (Ala)1 (DAG)1 (Glc)2 (GlcNAc)1 (Gro)2 (*)1 (P)2. ATP + D-Alanine + G13185 <=> AMP + Diphosphate + G13186 (R12812, EC 6.1.1.13). Catalysed by D-alanine--poly(phosphoribitol) ligase subunit 1: dltA (L8T27_024570); D-alanine transfer protein: dltD (L8T27_024585); D-alanine--poly(phosphoribitol) ligase subunit 2: dltC (L8T27_024580).
D-Alanine + (DAG)1 (Gal)2 (Glc)1 (Gro)2 (*)1 (P)2 => (Ala)1 (DAG)1 (Gal)2 (Glc)1 (Gro)2 (*)1 (P)2. ATP + D-Alanine + G13192 <=> AMP + Diphosphate + G13193 (R12904, EC 6.1.1.13). Catalysed by D-alanine--poly(phosphoribitol) ligase subunit 1: dltA; D-alanine transfer protein: dltD; D-alanine--poly(phosphoribitol) ligase subunit 2: dltC.
D-Alanine + alpha-Glycosylated WTA => (Ala)1 (Glc)1 (GlcNAc)1 (Gro)2 (ManNAc)1 (*)1 (P)2 (PP-Und)1. ATP + D-Alanine + alpha-Glycosylated WTA <=> AMP + Diphosphate + G13180 (R12863, EC 6.1.1.13). Catalysed by D-alanine--poly(phosphoribitol) ligase subunit 1: dltA; D-alanine transfer protein: dltD; D-alanine--poly(phosphoribitol) ligase subunit 2: dltC.
D-Alanine + beta-Glycosylated WTA => (Ala)1 (Glc)1 (GlcNAc)1 (Gro)1 (ManNAc)1 (Rib-ol)2 (*)1 (P)3 (PP-Und)1. ATP + D-Alanine + beta-Glycosylated WTA <=> AMP + Diphosphate + G13171 (R12867, EC 6.1.1.13). Catalysed by D-alanine--poly(phosphoribitol) ligase subunit 1: dltA; D-alanine transfer protein: dltD; D-alanine--poly(phosphoribitol) ligase subunit 2: dltC.
D-Alanine + alpha-O-GlcNAcylated WTA => (Ala)1 (GlcNAc)2 (Gro)2 (ManNAc)1 (Rib-ol)1 (*)1 (P)3 (PP-Und)1. ATP + D-Alanine + alpha-O-GlcNAcylated WTA <=> AMP + Diphosphate + G13175 (R12871, EC 6.1.1.13). Catalysed by D-alanine--poly(phosphoribitol) ligase subunit 1: dltA; D-alanine transfer protein: dltD; D-alanine--poly(phosphoribitol) ligase subunit 2: dltC.
D-Alanine + beta-O-GlcNAcylated WTA => (Ala)1 (GlcNAc)2 (Gro)2 (ManNAc)1 (Rib-ol)1 (*)1 (P)3 (PP-Und)1. ATP + D-Alanine + beta-O-GlcNAcylated WTA <=> AMP + Diphosphate + G13177 (R12873, EC 6.1.1.13). Catalysed by D-alanine--poly(phosphoribitol) ligase subunit 1: dltA; D-alanine transfer protein: dltD; D-alanine--poly(phosphoribitol) ligase subunit 2: dltC.
D-Alanine + (GlcNAc)2 (Gro)2 (ManNAc)1 (Rib-ol)1 (*)1 (P)3 (PP-Und)1 => (Ala)1 (GlcNAc)2 (Gro)2 (ManNAc)1 (Rib-ol)1 (*)1 (P)3 (PP-Und)1. ATP + D-Alanine + G13178 <=> AMP + Diphosphate + G13179 (R12875, EC 6.1.1.13). Catalysed by D-alanine--poly(phosphoribitol) ligase subunit 1: dltA; D-alanine transfer protein: dltD; D-alanine--poly(phosphoribitol) ligase subunit 2: dltC.
Phosphatidylglycerol + Glc2-DAG => GroP-Glc2DAG. Phosphatidylglycerol + Glc2-DAG <=> 1,2-Diacyl-sn-glycerol + GroP-Glc2DAG (R12900, EC 2.7.8.20). Catalysed by lipoteichoic acid synthase: L8T27_020285.
Phosphatidylglycerol + GroP-Glc2DAG => Polyglycerolphosphate lipoteichoic acid. n Phosphatidylglycerol + GroP-Glc2DAG <=> n 1,2-Diacyl-sn-glycerol + Polyglycerolphosphate lipoteichoic acid (R12901). Catalysed by lipoteichoic acid synthase: L8T27_020285.
Phosphatidylglycerol + GroP-Gal-Glc-DAG => Polyglycerolphosphate lipoteichoic acid. n Phosphatidylglycerol + GroP-Gal-Glc-DAG <=> n 1,2-Diacyl-sn-glycerol + Polyglycerolphosphate lipoteichoic acid (R12813). Catalysed by lipoteichoic acid synthase: L8T27_020285.

Name of this pathway: Teichoic acid biosynthesis - Niallia sp. Man26
KEGG pathway nil00552
Class: Metabolism > Glycan biosynthesis and metabolism
